Mureine biosynthesis in Nostoc azollae 0708

Genome GCF_000196515.1 (Cyanobacteriota); 11 of 11 orthologous groups present.

- MurA, UDP-N-acetylglucosamine enolpyruvyl transferase (COG0766; EC 2.5.1.7): AAZO_RS21410 (WP_049790983.1, 459 aa)
  phosphoenolpyruvate + UDP-N-acetyl-alpha-D-glucosamine = UDP-N-acetyl-3-O-(1-carboxyvinyl)-alpha-D-glucosamine + phosphate
- MurB, UDP-N-acetylmuramate dehydrogenase (COG0812; 1.3.1.98): AAZO_RS03935 (WP_041639441.1, 332 aa)
  UDP-N-acetyl-alpha-D-muramate + NADP(+) = UDP-N-acetyl-3-O-(1-carboxyvinyl)-alpha-D-glucosamine + NADPH + H(+)
- MurC, UDP-N-acetylmuramate-alanine ligase (COG0773; EC 6.3.2.8): AAZO_RS03930 (WP_013190256.1, 493 aa)
  UDP-N-acetyl-alpha-D-muramate + L-alanine + ATP = UDP-N-acetyl-alpha-D-muramoyl-L-alanine + ADP + phosphate + H(+)
- MurD, UDP-N-acetylmuramoylalanine-D-glutamate ligase (COG0771; EC 6.3.2.9): AAZO_RS14230 (WP_013191798.1, 456 aa)
  UDP-N-acetyl-alpha-D-muramoyl-L-alanine + D-glutamate + ATP = UDP-N-acetyl-alpha-D-muramoyl-L-alanyl-D-glutamate + ADP + phosphate + H(+)
- MurE, UDP-N-acetylmuramyl tripeptide synthase (COG0769; EC 6.3.2.13): AAZO_RS02480 (WP_013190050.1, 445 aa), AAZO_RS05695 (WP_013190518.1, 900 aa), AAZO_RS19970 (WP_013192618.1, 494 aa)
  UDP-N-acetyl-alpha-D-muramoyl-L-alanyl-D-glutamate + meso-2,6-diaminopimelate + ATP = UDP-N-acetyl-alpha-D-muramoyl-L-alanyl-gamma-D-glutamyl-meso-2,6-diaminopimelate + ADP + phosphate + H(+)
- MurF, UDP-N-acetylmuramyl pentapeptide synthase (COG0770; EC 6.3.2.10): AAZO_RS02605 (WP_013190064.1, 454 aa)
  UDP-N-acetyl-alpha-D-muramoyl-L-alanyl-gamma-D-glutamyl-L-lysine + D-alanyl-D-alanine + ATP = UDP-N-acetyl-alpha-D-muramoyl-L-alanyl-gamma-D-glutamyl-L-lysyl-D-alanyl-D-alanine + ADP + phosphate + H(+)
- Rfe, UDP-N-acetylmuramyl pentapeptide phosphotransferase/UDP-N-acetylglucosamine-1-phosphate transferase (COG0472; EC 2.7.8.13): AAZO_RS03425 (WP_187289592.1, 367 aa), AAZO_RS15270 (WP_013191934.1, 360 aa), AAZO_RS23350 (WP_013193045.1, 349 aa)
  UDP-N-acetyl-alpha-D-muramoyl-L-alanyl-gamma-D-glutamyl-L-lysyl-D-alanyl-D-alanine + di-trans,octa-cis-undecaprenyl phosphate = Mur2Ac(oyl-L-Ala-gamma-D-Glu-L-Lys-D-Ala-D-Ala)-di-trans,octa-cis-undecaprenyl diphosphate + UMP
- MurG, UDP-N-acetylglucosamine:LPS N-acetylglucosamine transferase (COG0707; EC 2.4.1.227): AAZO_RS17165 (WP_013192202.1, 357 aa)
  Mur2Ac(oyl-L-Ala-gamma-D-Glu-L-Lys-D-Ala-D-Ala)-di-trans,octa-cis-undecaprenyl diphosphate + UDP-N-acetyl-alpha-D-glucosamine = beta-D-GlcNAc-(1->4)-Mur2Ac(oyl-L-Ala-gamma-D-Glu-L-Lys-D-Ala-D-Ala)-di-trans,octa-cis-undecaprenyl diphosphate + UDP + H(+)
- MurI, Glutamate racemase (COG0796; EC 5.1.1.3): AAZO_RS04170 (WP_013190293.1, 284 aa)
  L-glutamate = D-glutamate
- DdlA, D-alanine-D-alanine ligase (COG1181; EC 6.3.2.4): AAZO_RS01285 (WP_013189885.1, 351 aa), AAZO_RS05695 (WP_013190518.1, 900 aa), AAZO_RS16495 (WP_013192110.1, 328 aa)
  2 D-alanine + ATP = D-alanyl-D-alanine + ADP + phosphate + H(+)
- Alr, Alanine racemase (COG0787; EC 5.1.1.1): AAZO_RS01945 (WP_013189985.1, 395 aa)
  L-alanine = D-alanine
